Folate biosynthesis - Obesumbacterium proteus
KEGG pathway opo00790
Organism: Obesumbacterium proteus (Prokaryotes > Bacteria > Enterobacteria > Obesumbacterium)
Genes are placed on KEGG's reference pathway by orthology. The organism may not use every step.
Class: Metabolism > Metabolism of cofactors and vitamins

[Tetrahydrofolate biosynthesis, GTP => THF (module M00126, complete in this genome)]
1. GTP => Formamidopyrimidine nucleoside triphosphate. GTP + H2O <=> Formamidopyrimidine nucleoside triphosphate (R00428, EC 3.5.4.16). Catalysed by GTP cyclohydrolase IA: folE (DSM2777_12745); GTP cyclohydrolase IB: DSM2777_00440.
2. Formamidopyrimidine nucleoside triphosphate => 2,5-Diaminopyrimidine nucleoside triphosphate. Formamidopyrimidine nucleoside triphosphate + H2O <=> 2,5-Diaminopyrimidine nucleoside triphosphate + Formate (R05046, EC 3.5.4.16). Catalysed by GTP cyclohydrolase IA: folE; GTP cyclohydrolase IB: DSM2777_00440.
3. 2,5-Diaminopyrimidine nucleoside triphosphate <=> 2,5-Diamino-6-(5'-triphosphoryl-3',4'-trihydroxy-2'-oxopentyl)-amino-4-oxopyrimidine (R05048, EC 3.5.4.16). Catalysed by GTP cyclohydrolase IA: folE; GTP cyclohydrolase IB: DSM2777_00440.
4. 2,5-Diamino-6-(5'-triphosphoryl-3',4'-trihydroxy-2'-oxopentyl)-amino-4-oxopyrimidine => 7,8-Dihydroneopterin 3'-triphosphate. 7,8-Dihydroneopterin 3'-triphosphate + H2O <=> 2,5-Diamino-6-(5'-triphosphoryl-3',4'-trihydroxy-2'-oxopentyl)-amino-4-oxopyrimidine (R04639, EC 3.5.4.16). Catalysed by GTP cyclohydrolase IA: folE; GTP cyclohydrolase IB: DSM2777_00440.
5. 7,8-Dihydroneopterin 3'-triphosphate => Dihydroneopterin phosphate. 7,8-Dihydroneopterin 3'-triphosphate + H2O <=> Dihydroneopterin phosphate + Diphosphate (R04638, EC 3.6.1.67). Catalysed by dihydroneopterin triphosphate diphosphatase: nudB (DSM2777_09805).
6. Dihydroneopterin phosphate => 7,8-Dihydroneopterin. Reaction R04621. No gene is listed for this step.
Alternative to steps 5-6: 7,8-Dihydroneopterin 3'-triphosphate => 7,8-Dihydroneopterin. 7,8-Dihydroneopterin 3'-triphosphate + 3 H2O <=> 7,8-Dihydroneopterin + 3 Orthophosphate (R04620, EC 3.1.3.1). Catalysed by alkaline phosphatase: DSM2777_21540.
7. 7,8-Dihydroneopterin => 6-(Hydroxymethyl)-7,8-dihydropterin. 7,8-Dihydroneopterin <=> Glycolaldehyde + 6-(Hydroxymethyl)-7,8-dihydropterin (R03504, EC 4.1.2.25). Catalysed by 7,8-dihydroneopterin aldolase/epimerase/oxygenase: folB (DSM2777_22255).
8. 6-(Hydroxymethyl)-7,8-dihydropterin => 6-Hydroxymethyl-7,8-dihydropterin diphosphate. ATP + 6-(Hydroxymethyl)-7,8-dihydropterin <=> AMP + 6-Hydroxymethyl-7,8-dihydropterin diphosphate (R03503, EC 2.7.6.3). Catalysed by 2-amino-4-hydroxy-6-hydroxymethyldihydropteridine diphosphokinase: DSM2777_07505.
9. From the product of step 7: 6-(Hydroxymethyl)-7,8-dihydropterin => Dihydropteroate. 6-(Hydroxymethyl)-7,8-dihydropterin + 4-Aminobenzoate <=> Dihydropteroate + H2O (R03066, EC 2.5.1.15). Catalysed by dihydropteroate synthase: folP (DSM2777_22880).
10. From the product of step 8: 6-Hydroxymethyl-7,8-dihydropterin diphosphate => Dihydropteroate. 6-Hydroxymethyl-7,8-dihydropterin diphosphate + 4-Aminobenzoate <=> Diphosphate + Dihydropteroate (R03067, EC 2.5.1.15). Catalysed by dihydropteroate synthase: folP.
11. Dihydropteroate => Dihydrofolate. ATP + Dihydropteroate + L-Glutamate <=> ADP + Orthophosphate + Dihydrofolate (R02237, EC 6.3.2.12, 6.3.2.17). Catalysed by dihydrofolate synthase / folylpolyglutamate synthase: DSM2777_18250.
12. Dihydrofolate <=> Tetrahydrofolate. Tetrahydrofolate + NAD+ <=> Dihydrofolate + NADH + H+ (R00936, EC 1.5.1.3). Catalysed by dihydrofolate reductase: folA (DSM2777_07010); dihydromonapterin reductase / dihydrofolate reductase: DSM2777_16530. Alternatively: Tetrahydrofolate + NADP+ <=> Dihydrofolate + NADPH + H+ (R00939, EC 1.5.1.3). Catalysed by dihydrofolate reductase: folA; dihydromonapterin reductase / dihydrofolate reductase: DSM2777_16530.

[PreQ1 biosynthesis, GTP => 7-Aminomethyl-7-deazaguanine (module M00988, complete in this genome)]
1. GTP => Formamidopyrimidine nucleoside triphosphate. Reaction R00428 (folE, DSM2777_00440), as in step 1 of module M00126.
2. Formamidopyrimidine nucleoside triphosphate => 2,5-Diaminopyrimidine nucleoside triphosphate. Reaction R05046 (folE, DSM2777_00440), as in step 2 of module M00126.
3. 2,5-Diaminopyrimidine nucleoside triphosphate => 2,5-Diamino-6-(5'-triphosphoryl-3',4'-trihydroxy-2'-oxopentyl)-amino-4-oxopyrimidine. Reaction R05048 (folE, DSM2777_00440), as in step 3 of module M00126.
4. 2,5-Diamino-6-(5'-triphosphoryl-3',4'-trihydroxy-2'-oxopentyl)-amino-4-oxopyrimidine => 7,8-Dihydroneopterin 3'-triphosphate. Reaction R04639 (folE, DSM2777_00440), as in step 4 of module M00126.
5. 7,8-Dihydroneopterin 3'-triphosphate => 6-Carboxy-5,6,7,8-tetrahydropterin. 7,8-Dihydroneopterin 3'-triphosphate + H2O <=> 6-Carboxy-5,6,7,8-tetrahydropterin + Acetaldehyde + Triphosphate (R09959, EC 4.1.2.50). Catalysed by 6-pyruvoyltetrahydropterin/6-carboxytetrahydropterin synthase: DSM2777_19435.
6. 6-Carboxy-5,6,7,8-tetrahydropterin => 7-Carboxy-7-carbaguanine. 6-Carboxy-5,6,7,8-tetrahydropterin <=> 7-Carboxy-7-carbaguanine + Ammonia (R10002, EC 4.3.99.3). Catalysed by 7-carboxy-7-deazaguanine synthase: DSM2777_19460.
7. 7-Carboxy-7-carbaguanine => 7-Cyano-7-carbaguanine. 2 ATP + Ammonia + 7-Carboxy-7-carbaguanine <=> 2 AMP + 2 Diphosphate + 7-Cyano-7-carbaguanine (R09978, EC 6.3.4.20). Catalysed by 7-cyano-7-deazaguanine synthase: DSM2777_19585.
8. 7-Cyano-7-carbaguanine => 7-Aminomethyl-7-carbaguanine. 7-Aminomethyl-7-carbaguanine + 2 NADP+ <=> 7-Cyano-7-carbaguanine + 2 NADPH + 2 H+ (R07605, EC 1.7.1.13). Catalysed by 7-cyano-7-deazaguanine reductase: queF (DSM2777_07730).

[Molybdenum cofactor biosynthesis, GTP => molybdenum cofactor (module M00880, complete in this genome)]
1. GTP => (8S)-3',8-Cyclo-7,8-dihydroguanosine 5'-triphosphate. GTP + S-Adenosyl-L-methionine + Reduced acceptor <=> (8S)-3',8-Cyclo-7,8-dihydroguanosine 5'-triphosphate + 5'-Deoxyadenosine + L-Methionine + Acceptor (R09394, EC 4.1.99.22). Catalysed by GTP 3',8-cyclase: moaA (DSM2777_17835).
2. (8S)-3',8-Cyclo-7,8-dihydroguanosine 5'-triphosphate => Precursor Z. (8S)-3',8-Cyclo-7,8-dihydroguanosine 5'-triphosphate + H2O <=> Precursor Z + Diphosphate (R11372, EC 4.6.1.17). Catalysed by cyclic pyranopterin monophosphate synthase: moaC (DSM2777_17830).
3. Precursor Z => Molybdopterin. Precursor Z + 2 Thiocarboxy-[sulfur-carrier protein] <=> Molybdopterin + 2 Sulfur-carrier protein (R09395, EC 2.8.1.12). Catalysed by molybdopterin synthase catalytic subunit: moaE (DSM2777_17820).
4. Molybdopterin => Adenylated molybdopterin. ATP + Molybdopterin <=> Diphosphate + Adenylated molybdopterin (R09726, EC 2.7.7.75). Catalysed by molybdopterin adenylyltransferase: mogA (DSM2777_06875).
5. Adenylated molybdopterin => Molybdoenzyme molybdenum cofactor. Adenylated molybdopterin + Molybdate <=> Molybdoenzyme molybdenum cofactor + AMP + H2O (R09735, EC 2.10.1.1). Catalysed by molybdopterin molybdotransferase: DSM2777_12710.

[Further reactions]
GTP => 2,5-Diamino-6-(5-phospho-D-ribosylamino)pyrimidin-4(3H)-one. GTP + 4 H2O <=> Formate + 2,5-Diamino-6-(5-phospho-D-ribosylamino)pyrimidin-4(3H)-one + 2 Orthophosphate (R00425, EC 3.5.4.25). Catalysed by GTP cyclohydrolase II: ribA (DSM2777_14770).
7,8-Dihydroneopterin 3'-triphosphate => 6-Pyruvoyltetrahydropterin. 7,8-Dihydroneopterin 3'-triphosphate <=> 6-Pyruvoyltetrahydropterin + Triphosphate (R04286, EC 4.2.3.12). Catalysed by 6-pyruvoyltetrahydropterin/6-carboxytetrahydropterin synthase: DSM2777_19435.
7,8-Dihydroneopterin 3'-triphosphate <=> 7,8-Dihydromonapterin 3'-triphosphate (R11082, EC 5.1.99.7). Catalysed by D-erythro-7,8-dihydroneopterin triphosphate epimerase: folX (DSM2777_18195).
7,8-Dihydroneopterin => 7,8-Dihydroxanthopterin. 7,8-Dihydroneopterin + Oxygen <=> 7,8-Dihydroxanthopterin + Formate + Glycolaldehyde (R11037, EC 1.13.11.81). Catalysed by 7,8-dihydroneopterin aldolase/epimerase/oxygenase: folB.
7,8-Dihydroneopterin <=> 7,8-Dihydromonapterin (R11073, EC 5.1.99.8). Catalysed by 7,8-dihydroneopterin aldolase/epimerase/oxygenase: folB.
7,8-Dihydromonapterin => 5,6,7,8-Tetrahydromonapterin. 5,6,7,8-Tetrahydromonapterin + NADP+ <=> 7,8-Dihydromonapterin + NADPH + H+ (R11019, EC 1.5.1.50). Catalysed by dihydromonapterin reductase / dihydrofolate reductase: DSM2777_16530.
4-(beta-D-Ribofuranosyl)aniline 5'-phosphate + 6-Hydroxymethyl-7,8-dihydropterin diphosphate => N-[(7,8-Dihydropterin-6-yl)methyl]-4-(beta-D-ribofuranosyl)aniline 5'-phosphate. 6-Hydroxymethyl-7,8-dihydropterin diphosphate + 4-(beta-D-Ribofuranosyl)aniline 5'-phosphate <=> N-[(7,8-Dihydropterin-6-yl)methyl]-4-(beta-D-ribofuranosyl)aniline 5'-phosphate + Diphosphate (R10339, EC 2.5.1.105). Catalysed by 7,8-dihydropterin-6-yl-methyl-4-(beta-D-ribofuranosyl)aminobenzene 5'-phosphate synthase: DSM2777_13115.
Dihydrofolate <=> Folate. Dihydrofolate + NAD+ <=> Folate + NADH + H+ (R02235, EC 1.5.1.3). Catalysed by dihydrofolate reductase: folA.
Folate => Tetrahydrofolate. Tetrahydrofolate + 2 NAD+ <=> Folate + 2 NADH + 2 H+ (R00937, EC 1.5.1.3). Catalysed by dihydrofolate reductase: folA.
Tetrahydrofolate <=> THF-L-glutamate. ATP + Tetrahydrofolate + L-Glutamate <=> ADP + Orthophosphate + THF-L-glutamate (R00942, EC 6.3.2.17). Catalysed by dihydrofolate synthase / folylpolyglutamate synthase: DSM2777_18250.
Folate => Tetrahydrofolate. Tetrahydrofolate + 2 NADP+ <=> Folate + 2 NADPH + 2 H+ (R00940, EC 1.5.1.3). Catalysed by dihydrofolate reductase: folA.
Dihydrofolate <=> Folate. Dihydrofolate + NADP+ <=> Folate + NADPH + H+ (R02236, EC 1.5.1.3). Catalysed by dihydrofolate reductase: folA.
7,8-Dihydrobiopterin => Tetrahydrobiopterin. Tetrahydrobiopterin + NADP+ <=> 7,8-Dihydrobiopterin + NADPH + H+ (R11765, EC 1.5.1.3). Catalysed by dihydrofolate reductase: folA.
Molybdoenzyme molybdenum cofactor => Guanylyl molybdenum cofactor. Molybdoenzyme molybdenum cofactor + GTP <=> Guanylyl molybdenum cofactor + Diphosphate (R11581, EC 2.7.7.77). Catalysed by molybdenum cofactor guanylyltransferase: mobA (DSM2777_03555).
Molybdoenzyme molybdenum cofactor => Cytidylyl molybdenum cofactor. Molybdoenzyme molybdenum cofactor + CTP <=> Cytidylyl molybdenum cofactor + Diphosphate (R11582, EC 2.7.7.76). Catalysed by molybdenum cofactor cytidylyltransferase: DSM2777_05490.
Chorismate => 4-Amino-4-deoxychorismate. Chorismate + L-Glutamine <=> 4-Amino-4-deoxychorismate + L-Glutamate (R01716, EC 2.6.1.85). Catalysed by para-aminobenzoate synthetase component II: DSM2777_04960; para-aminobenzoate synthetase component I: pabB (DSM2777_15815).
4-Amino-4-deoxychorismate => 4-Aminobenzoate. 4-Amino-4-deoxychorismate <=> 4-Aminobenzoate + Pyruvate (R05553, EC 4.1.3.38). Catalysed by 4-amino-4-deoxychorismate lyase: DSM2777_14740.
THF-polyglutamate <=> THF-polyglutamate. ATP + THF-polyglutamate(n) + L-Glutamate <=> ADP + Orthophosphate + THF-polyglutamate(n+1) (R04241, EC 6.3.2.17). Catalysed by dihydrofolate synthase / folylpolyglutamate synthase: DSM2777_18250.

[Modules complete in this genome]
Tetrahydrofolate biosynthesis, GTP => THF (M00126)
Molybdenum cofactor biosynthesis, GTP => molybdenum cofactor (M00880)
PreQ1 biosynthesis, GTP => 7-Aminomethyl-7-deazaguanine (M00988)
